Ascorbate and aldarate metabolism in Ictalurus punctatus
Subsystem of 7998 (GEMsforTrophicLevels), a genome-scale metabolic model of Ictalurus punctatus. It holds 16 reactions and 11 genes.

1. HMR_6393
   hydroxide + monodehydroascorbate => dehydroascorbic acid + H2O  (cytosol)
   Evidence: PMID 11160563

2. HMR_6394, EC 1.8.5.-
   ascorbate + lipoic acid <=> dehydroascorbic acid + dihydrolipoate  (cytosol)
   Evidence: PMID 11160563

3. HMR_6396
   dehydroascorbic acid + H+ + NADPH => ascorbate + NADP+  (cytosol)
   Genes: ENSIPUG00000011385 or ENSIPUG00000017204

4. HMR_8619
   ascorbate + 2 H+ + 2 O2- => dehydroascorbic acid + 2 H2O2  (cytosol)

5. HMR_8620
   dehydroascorbic acid + 2 GSH => ascorbate + GSSG  (cytosol)

6. HMR_8621
   dehydroascorbic acid + H2O => 2,3-diketo-L-gulonate  (cytosol)

7. HMR_8622
   2,3-diketo-L-gulonate + H2O => CO2 + L-lyxonate  (cytosol)

8. HMR_8623
   2,3-diketo-L-gulonate + H2O => CO2 + L-xylonate  (cytosol)

9. HMR_8624
   2,3-diketo-L-gulonate + H2O2 => 2 H+ + oxalate + threonate  (cytosol)

10. HMR_8625
   2,3-diketo-L-gulonate + H2O => H+ + L-erythrulose + oxalate  (cytosol)

11. HMR_6405, EC 3.1.1.13
   H2O + lipoyllysine <=> lipoic acid + lysine  (cytosol)
   Genes: ENSIPUG00000003479 or ENSIPUG00000013351
   Evidence: PMID 2502979

12. HMR_8345
   D-glucurono-6,3-lactone + H2O <=> glucuronate + H+  (endoplasmic reticulum)

13. HMR_8346
   H2O + L-gulono-1,4-lactone <=> H+ + L-gulonate  (endoplasmic reticulum)
   Genes: ENSIPUG00000021293

14. HMR_8348
   D-glucurono-6,3-lactone + H+ + NADPH <=> L-gulono-1,4-lactone + NADP+  (cytosol)

15. HMR_8349, EC 1.2.1.3
   D-glucurono-6,3-lactone + 2 H2O + NAD+ => D-glucarate + 3 H+ + NADH  (cytosol)
   Genes: ENSIPUG00000002039 or ENSIPUG00000002666 or ENSIPUG00000007886 or ENSIPUG00000008571 or ENSIPUG00000010995 or ENSIPUG00000016544

16. ATP:D-glucuronate 1-phosphotransferase (R01476), EC 2.7.1.43
   ATP + glucuronate <=> ADP + D-glucuronate 1-phosphate  (cytosol)

Genes: ENSIPUG00000011385, ENSIPUG00000017204, ENSIPUG00000003479, ENSIPUG00000013351, ENSIPUG00000021293, ENSIPUG00000002039, ENSIPUG00000002666, ENSIPUG00000007886, ENSIPUG00000008571, ENSIPUG00000010995, ENSIPUG00000016544